Organism: Musa acuminata
Source: MapMan bin assignment (PLAZA 5.0)

Genes assigned to this bin (3):
- Ma04_g08050
- Ma06_g28660
- Ma04_g08040

MapMan bin: Cell wall organisation > pectin > rhamnogalacturonan II > biosynthesis > 2-keto-3-deoxymanno-octulosonic acid (KDO) biosynthesis > CMP-KDO synthetase
Identifier: 21.3.3.1.2.3
Parent bin: Cell wall organisation > pectin > rhamnogalacturonan II > biosynthesis > 2-keto-3-deoxymanno-octulosonic acid (KDO) biosynthesis
